Organism: Musa acuminata
Source: PlantRegMap (part 9 of 10)
Method: promoter scan with the factor's binding motif, no further support

Genes with the motif in their promoter, continued:
GSMUA_Achr9G16560_001, GSMUA_Achr9G16570_001, GSMUA_Achr9G16580_001, GSMUA_Achr9G16640_001, GSMUA_Achr9G16750_001, GSMUA_Achr9G16760_001, GSMUA_Achr9G16780_001, GSMUA_Achr9G16790_001, GSMUA_Achr9G16800_001, GSMUA_Achr9G16820_001, GSMUA_Achr9G16830_001, GSMUA_Achr9G16860_001, GSMUA_Achr9G16870_001, GSMUA_Achr9G16920_001, GSMUA_Achr9G16930_001, GSMUA_Achr9G16960_001, GSMUA_Achr9G17000_001, GSMUA_Achr9G17060_001, GSMUA_Achr9G17100_001, GSMUA_Achr9G17120_001, GSMUA_Achr9G17170_001, GSMUA_Achr9G17180_001, GSMUA_Achr9G17210_001, GSMUA_Achr9G17250_001, GSMUA_Achr9G17280_001,
GSMUA_Achr9G17320_001, GSMUA_Achr9G17330_001, GSMUA_Achr9G17360_001, GSMUA_Achr9G17380_001, GSMUA_Achr9G17400_001, GSMUA_Achr9G17410_001, GSMUA_Achr9G17450_001, GSMUA_Achr9G17490_001, GSMUA_Achr9G17570_001, GSMUA_Achr9G17580_001, GSMUA_Achr9G17600_001, GSMUA_Achr9G17640_001, GSMUA_Achr9G17680_001, GSMUA_Achr9G17720_001, GSMUA_Achr9G17810_001, GSMUA_Achr9G17860_001, GSMUA_Achr9G17880_001, GSMUA_Achr9G17890_001, GSMUA_Achr9G17940_001, GSMUA_Achr9G17950_001, GSMUA_Achr9G17960_001, GSMUA_Achr9G18000_001, GSMUA_Achr9G18040_001, GSMUA_Achr9G18050_001, GSMUA_Achr9G18070_001,
GSMUA_Achr9G18090_001, GSMUA_Achr9G18100_001, GSMUA_Achr9G18110_001, GSMUA_Achr9G18140_001, GSMUA_Achr9G18270_001, GSMUA_Achr9G18350_001, GSMUA_Achr9G18390_001, GSMUA_Achr9G18400_001, GSMUA_Achr9G18410_001, GSMUA_Achr9G18530_001, GSMUA_Achr9G18560_001, GSMUA_Achr9G18590_001, GSMUA_Achr9G18610_001, GSMUA_Achr9G18660_001, GSMUA_Achr9G18740_001, GSMUA_Achr9G18780_001, GSMUA_Achr9G18800_001, GSMUA_Achr9G18830_001, GSMUA_Achr9G18850_001, GSMUA_Achr9G18860_001, GSMUA_Achr9G18882_001, GSMUA_Achr9G18900_001, GSMUA_Achr9G18930_001, GSMUA_Achr9G18970_001, GSMUA_Achr9G19020_001,
GSMUA_Achr9G19030_001, GSMUA_Achr9G19040_001, GSMUA_Achr9G19070_001, GSMUA_Achr9G19080_001, GSMUA_Achr9G19120_001, GSMUA_Achr9G19160_001, GSMUA_Achr9G19170_001, GSMUA_Achr9G19180_001, GSMUA_Achr9G19220_001, GSMUA_Achr9G19230_001, GSMUA_Achr9G19250_001, GSMUA_Achr9G19260_001, GSMUA_Achr9G19280_001, GSMUA_Achr9G19290_001, GSMUA_Achr9G19310_001, GSMUA_Achr9G19360_001, GSMUA_Achr9G19380_001, GSMUA_Achr9G19390_001, GSMUA_Achr9G19470_001, GSMUA_Achr9G19490_001, GSMUA_Achr9G19520_001, GSMUA_Achr9G19550_001, GSMUA_Achr9G19560_001, GSMUA_Achr9G19580_001, GSMUA_Achr9G19600_001,
GSMUA_Achr9G19710_001, GSMUA_Achr9G19720_001, GSMUA_Achr9G19770_001, GSMUA_Achr9G19790_001, GSMUA_Achr9G19830_001, GSMUA_Achr9G19850_001, GSMUA_Achr9G19950_001, GSMUA_Achr9G20070_001, GSMUA_Achr9G20090_001, GSMUA_Achr9G20110_001, GSMUA_Achr9G20120_001, GSMUA_Achr9G20140_001, GSMUA_Achr9G20160_001, GSMUA_Achr9G20220_001, GSMUA_Achr9G20260_001, GSMUA_Achr9G20370_001, GSMUA_Achr9G20440_001, GSMUA_Achr9G20450_001, GSMUA_Achr9G20510_001, GSMUA_Achr9G20542_001, GSMUA_Achr9G20550_001, GSMUA_Achr9G20590_001, GSMUA_Achr9G20610_001, GSMUA_Achr9G20710_001, GSMUA_Achr9G20730_001,
GSMUA_Achr9G20750_001, GSMUA_Achr9G20770_001, GSMUA_Achr9G20860_001, GSMUA_Achr9G20880_001, GSMUA_Achr9G20900_001, GSMUA_Achr9G20940_001, GSMUA_Achr9G20950_001, GSMUA_Achr9G20960_001, GSMUA_Achr9G20990_001, GSMUA_Achr9G21020_001, GSMUA_Achr9G21040_001, GSMUA_Achr9G21050_001, GSMUA_Achr9G21060_001, GSMUA_Achr9G21100_001, GSMUA_Achr9G21130_001, GSMUA_Achr9G21210_001, GSMUA_Achr9G21260_001, GSMUA_Achr9G21270_001, GSMUA_Achr9G21282_001, GSMUA_Achr9G21290_001, GSMUA_Achr9G21360_001, GSMUA_Achr9G21400_001, GSMUA_Achr9G21410_001, GSMUA_Achr9G21420_001, GSMUA_Achr9G21460_001,
GSMUA_Achr9G21500_001, GSMUA_Achr9G21600_001, GSMUA_Achr9G21610_001, GSMUA_Achr9G21650_001, GSMUA_Achr9G21690_001, GSMUA_Achr9G21710_001, GSMUA_Achr9G21720_001, GSMUA_Achr9G21730_001, GSMUA_Achr9G21800_001, GSMUA_Achr9G21810_001, GSMUA_Achr9G21830_001, GSMUA_Achr9G21840_001, GSMUA_Achr9G21860_001, GSMUA_Achr9G21880_001, GSMUA_Achr9G21890_001, GSMUA_Achr9G21910_001, GSMUA_Achr9G21930_001, GSMUA_Achr9G21940_001, GSMUA_Achr9G21960_001, GSMUA_Achr9G21980_001, GSMUA_Achr9G22010_001, GSMUA_Achr9G22030_001, GSMUA_Achr9G22190_001, GSMUA_Achr9G22230_001, GSMUA_Achr9G22240_001,
GSMUA_Achr9G22290_001, GSMUA_Achr9G22340_001, GSMUA_Achr9G22390_001, GSMUA_Achr9G22470_001, GSMUA_Achr9G22480_001, GSMUA_Achr9G22490_001, GSMUA_Achr9G22510_001, GSMUA_Achr9G22590_001, GSMUA_Achr9G22600_001, GSMUA_Achr9G22610_001, GSMUA_Achr9G22650_001, GSMUA_Achr9G22660_001, GSMUA_Achr9G22670_001, GSMUA_Achr9G22680_001, GSMUA_Achr9G22710_001, GSMUA_Achr9G22740_001, GSMUA_Achr9G22830_001, GSMUA_Achr9G22860_001, GSMUA_Achr9G22890_001, GSMUA_Achr9G22910_001, GSMUA_Achr9G22940_001, GSMUA_Achr9G22970_001, GSMUA_Achr9G23020_001, GSMUA_Achr9G23030_001, GSMUA_Achr9G23040_001,
GSMUA_Achr9G23100_001, GSMUA_Achr9G23120_001, GSMUA_Achr9G23150_001, GSMUA_Achr9G23160_001, GSMUA_Achr9G23180_001, GSMUA_Achr9G23320_001, GSMUA_Achr9G23340_001, GSMUA_Achr9G23350_001, GSMUA_Achr9G23370_001, GSMUA_Achr9G23390_001, GSMUA_Achr9G23450_001, GSMUA_Achr9G23460_001, GSMUA_Achr9G23480_001, GSMUA_Achr9G23500_001, GSMUA_Achr9G23510_001, GSMUA_Achr9G23530_001, GSMUA_Achr9G23540_001, GSMUA_Achr9G23610_001, GSMUA_Achr9G23620_001, GSMUA_Achr9G23640_001, GSMUA_Achr9G23660_001, GSMUA_Achr9G23690_001, GSMUA_Achr9G23740_001, GSMUA_Achr9G23780_001, GSMUA_Achr9G23870_001,
GSMUA_Achr9G23890_001, GSMUA_Achr9G23910_001, GSMUA_Achr9G23940_001, GSMUA_Achr9G23950_001, GSMUA_Achr9G23970_001, GSMUA_Achr9G23990_001, GSMUA_Achr9G24000_001, GSMUA_Achr9G24080_001, GSMUA_Achr9G24090_001, GSMUA_Achr9G24120_001, GSMUA_Achr9G24130_001, GSMUA_Achr9G24150_001, GSMUA_Achr9G24170_001, GSMUA_Achr9G24180_001, GSMUA_Achr9G24190_001, GSMUA_Achr9G24230_001, GSMUA_Achr9G24240_001, GSMUA_Achr9G24280_001, GSMUA_Achr9G24330_001, GSMUA_Achr9G24410_001, GSMUA_Achr9G24450_001, GSMUA_Achr9G24510_001, GSMUA_Achr9G24550_001, GSMUA_Achr9G24560_001, GSMUA_Achr9G24570_001,
GSMUA_Achr9G24600_001, GSMUA_Achr9G24670_001, GSMUA_Achr9G24680_001, GSMUA_Achr9G24690_001, GSMUA_Achr9G24720_001, GSMUA_Achr9G24750_001, GSMUA_Achr9G24770_001, GSMUA_Achr9G24780_001, GSMUA_Achr9G24790_001, GSMUA_Achr9G24890_001, GSMUA_Achr9G24900_001, GSMUA_Achr9G24910_001, GSMUA_Achr9G24950_001, GSMUA_Achr9G24960_001, GSMUA_Achr9G24980_001, GSMUA_Achr9G25000_001, GSMUA_Achr9G25010_001, GSMUA_Achr9G25020_001, GSMUA_Achr9G25120_001, GSMUA_Achr9G25250_001, GSMUA_Achr9G25260_001, GSMUA_Achr9G25340_001, GSMUA_Achr9G25420_001, GSMUA_Achr9G25430_001, GSMUA_Achr9G25450_001,
GSMUA_Achr9G25460_001, GSMUA_Achr9G25470_001, GSMUA_Achr9G25490_001, GSMUA_Achr9G25510_001, GSMUA_Achr9G25520_001, GSMUA_Achr9G25540_001, GSMUA_Achr9G25560_001, GSMUA_Achr9G25570_001, GSMUA_Achr9G25580_001, GSMUA_Achr9G25640_001, GSMUA_Achr9G25670_001, GSMUA_Achr9G25690_001, GSMUA_Achr9G25700_001, GSMUA_Achr9G25730_001, GSMUA_Achr9G25840_001, GSMUA_Achr9G25850_001, GSMUA_Achr9G25852_001, GSMUA_Achr9G25880_001, GSMUA_Achr9G25950_001, GSMUA_Achr9G25970_001, GSMUA_Achr9G26010_001, GSMUA_Achr9G26050_001, GSMUA_Achr9G26060_001, GSMUA_Achr9G26070_001, GSMUA_Achr9G26080_001,
GSMUA_Achr9G26100_001, GSMUA_Achr9G26140_001, GSMUA_Achr9G26150_001, GSMUA_Achr9G26160_001, GSMUA_Achr9G26180_001, GSMUA_Achr9G26220_001, GSMUA_Achr9G26230_001, GSMUA_Achr9G26300_001, GSMUA_Achr9G26330_001, GSMUA_Achr9G26340_001, GSMUA_Achr9G26390_001, GSMUA_Achr9G26410_001, GSMUA_Achr9G26440_001, GSMUA_Achr9G26470_001, GSMUA_Achr9G26540_001, GSMUA_Achr9G26570_001, GSMUA_Achr9G26590_001, GSMUA_Achr9G26740_001, GSMUA_Achr9G26770_001, GSMUA_Achr9G26800_001, GSMUA_Achr9G26830_001, GSMUA_Achr9G26860_001, GSMUA_Achr9G26880_001, GSMUA_Achr9G26910_001, GSMUA_Achr9G26920_001,
GSMUA_Achr9G26922_001, GSMUA_Achr9G26940_001, GSMUA_Achr9G27020_001, GSMUA_Achr9G27100_001, GSMUA_Achr9G27110_001, GSMUA_Achr9G27130_001, GSMUA_Achr9G27150_001, GSMUA_Achr9G27180_001, GSMUA_Achr9G27220_001, GSMUA_Achr9G27230_001, GSMUA_Achr9G27250_001, GSMUA_Achr9G27260_001, GSMUA_Achr9G27290_001, GSMUA_Achr9G27302_001, GSMUA_Achr9G27310_001, GSMUA_Achr9G27360_001, GSMUA_Achr9G27380_001, GSMUA_Achr9G27420_001, GSMUA_Achr9G27450_001, GSMUA_Achr9G27470_001, GSMUA_Achr9G27490_001, GSMUA_Achr9G27500_001, GSMUA_Achr9G27510_001, GSMUA_Achr9G27610_001, GSMUA_Achr9G27620_001,
GSMUA_Achr9G27630_001, GSMUA_Achr9G27642_001, GSMUA_Achr9G27660_001, GSMUA_Achr9G27680_001, GSMUA_Achr9G27700_001, GSMUA_Achr9G27740_001, GSMUA_Achr9G27780_001, GSMUA_Achr9G27790_001, GSMUA_Achr9G27810_001, GSMUA_Achr9G27820_001, GSMUA_Achr9G27890_001, GSMUA_Achr9G27930_001, GSMUA_Achr9G27960_001, GSMUA_Achr9G28000_001, GSMUA_Achr9G28050_001, GSMUA_Achr9G28130_001, GSMUA_Achr9G28140_001, GSMUA_Achr9G28150_001, GSMUA_Achr9G28160_001, GSMUA_Achr9G28180_001, GSMUA_Achr9G28200_001, GSMUA_Achr9G28210_001, GSMUA_Achr9G28300_001, GSMUA_Achr9G28350_001, GSMUA_Achr9G28380_001,
GSMUA_Achr9G28390_001, GSMUA_Achr9G28440_001, GSMUA_Achr9G28460_001, GSMUA_Achr9G28490_001, GSMUA_Achr9G28510_001, GSMUA_Achr9G28520_001, GSMUA_Achr9G28530_001, GSMUA_Achr9G28540_001, GSMUA_Achr9G28580_001, GSMUA_Achr9G28590_001, GSMUA_Achr9G28610_001, GSMUA_Achr9G28612_001, GSMUA_Achr9G28640_001, GSMUA_Achr9G28670_001, GSMUA_Achr9G28730_001, GSMUA_Achr9G28750_001, GSMUA_Achr9G28760_001, GSMUA_Achr9G28770_001, GSMUA_Achr9G28780_001, GSMUA_Achr9G28840_001, GSMUA_Achr9G28850_001, GSMUA_Achr9G28950_001, GSMUA_Achr9G29020_001, GSMUA_Achr9G29090_001, GSMUA_Achr9G29180_001,
GSMUA_Achr9G29190_001, GSMUA_Achr9G29220_001, GSMUA_Achr9G29250_001, GSMUA_Achr9G29320_001, GSMUA_Achr9G29350_001, GSMUA_Achr9G29360_001, GSMUA_Achr9G29370_001, GSMUA_Achr9G29380_001, GSMUA_Achr9G29400_001, GSMUA_Achr9G29410_001, GSMUA_Achr9G29420_001, GSMUA_Achr9G29450_001, GSMUA_Achr9G29480_001, GSMUA_Achr9G29500_001, GSMUA_Achr9G29530_001, GSMUA_Achr9G29560_001, GSMUA_Achr9G29600_001, GSMUA_Achr9G29610_001, GSMUA_Achr9G29650_001, GSMUA_Achr9G29670_001, GSMUA_Achr9G29690_001, GSMUA_Achr9G29700_001, GSMUA_Achr9G29720_001, GSMUA_Achr9G29730_001, GSMUA_Achr9G29740_001,
GSMUA_Achr9G29750_001, GSMUA_Achr9G29780_001, GSMUA_Achr9G29810_001, GSMUA_Achr9G29840_001, GSMUA_Achr9G29860_001, GSMUA_Achr9G29950_001, GSMUA_Achr9G30000_001, GSMUA_Achr9G30030_001, GSMUA_Achr9G30040_001, GSMUA_Achr9G30070_001, GSMUA_Achr9G30080_001, GSMUA_Achr9G30090_001, GSMUA_Achr9G30180_001, GSMUA_Achr9G30200_001, GSMUA_Achr9G30220_001, GSMUA_Achr9G30280_001, GSMUA_Achr9G30300_001, GSMUA_Achr9G30320_001, GSMUA_Achr9G30350_001, GSMUA_Achr9G30400_001, GSMUA_Achr9G30410_001, GSMUA_Achr9G30420_001, GSMUA_Achr9G30450_001, GSMUA_Achr9G30490_001, GSMUA_Achr9G30530_001,
GSMUA_Achr9G30560_001, GSMUA_Achr9G30580_001, GSMUA_Achr9G30620_001, GSMUA_Achr9G30630_001, GSMUA_Achr9G30650_001, GSMUA_Achr9G30670_001, GSMUA_Achr9G30680_001, GSMUA_Achr9G30700_001, GSMUA_Achr9G30770_001, GSMUA_Achr9G30790_001, GSMUA_Achr9G30810_001, GSMUA_Achr9G30840_001, GSMUA_Achr9G30890_001, GSMUA_Achr9G30920_001, GSMUA_Achr9G30940_001, GSMUA_Achr9G30950_001, GSMUA_Achr9G30960_001, GSMUA_Achr9G30980_001, GSMUA_Achr9G30990_001, GSMUA_AchrUn_randomG00010_001, GSMUA_AchrUn_randomG00040_001, GSMUA_AchrUn_randomG00050_001, GSMUA_AchrUn_randomG00080_001, GSMUA_AchrUn_randomG00100_001, GSMUA_AchrUn_randomG00120_001,
GSMUA_AchrUn_randomG00130_001, GSMUA_AchrUn_randomG00140_001, GSMUA_AchrUn_randomG00150_001, GSMUA_AchrUn_randomG00180_001, GSMUA_AchrUn_randomG00190_001, GSMUA_AchrUn_randomG00200_001, GSMUA_AchrUn_randomG00210_001, GSMUA_AchrUn_randomG00220_001, GSMUA_AchrUn_randomG00230_001, GSMUA_AchrUn_randomG00310_001, GSMUA_AchrUn_randomG00350_001, GSMUA_AchrUn_randomG00360_001, GSMUA_AchrUn_randomG00460_001, GSMUA_AchrUn_randomG00510_001, GSMUA_AchrUn_randomG00530_001, GSMUA_AchrUn_randomG00600_001, GSMUA_AchrUn_randomG00640_001, GSMUA_AchrUn_randomG00650_001, GSMUA_AchrUn_randomG00690_001, GSMUA_AchrUn_randomG00750_001, GSMUA_AchrUn_randomG00780_001, GSMUA_AchrUn_randomG00790_001, GSMUA_AchrUn_randomG00850_001, GSMUA_AchrUn_randomG00880_001, GSMUA_AchrUn_randomG00900_001,
GSMUA_AchrUn_randomG00950_001, GSMUA_AchrUn_randomG00960_001, GSMUA_AchrUn_randomG01000_001, GSMUA_AchrUn_randomG01050_001, GSMUA_AchrUn_randomG01080_001, GSMUA_AchrUn_randomG01110_001, GSMUA_AchrUn_randomG01120_001, GSMUA_AchrUn_randomG01150_001, GSMUA_AchrUn_randomG01170_001, GSMUA_AchrUn_randomG01200_001, GSMUA_AchrUn_randomG01210_001, GSMUA_AchrUn_randomG01220_001, GSMUA_AchrUn_randomG01230_001, GSMUA_AchrUn_randomG01280_001, GSMUA_AchrUn_randomG01370_001, GSMUA_AchrUn_randomG01380_001, GSMUA_AchrUn_randomG01480_001, GSMUA_AchrUn_randomG01490_001, GSMUA_AchrUn_randomG01520_001, GSMUA_AchrUn_randomG01610_001, GSMUA_AchrUn_randomG01620_001, GSMUA_AchrUn_randomG01760_001, GSMUA_AchrUn_randomG01870_001, GSMUA_AchrUn_randomG01910_001, GSMUA_AchrUn_randomG01920_001,
GSMUA_AchrUn_randomG01930_001, GSMUA_AchrUn_randomG01940_001, GSMUA_AchrUn_randomG02000_001, GSMUA_AchrUn_randomG02040_001, GSMUA_AchrUn_randomG02100_001, GSMUA_AchrUn_randomG02112_001, GSMUA_AchrUn_randomG02150_001, GSMUA_AchrUn_randomG02160_001, GSMUA_AchrUn_randomG02170_001, GSMUA_AchrUn_randomG02200_001, GSMUA_AchrUn_randomG02220_001, GSMUA_AchrUn_randomG02270_001, GSMUA_AchrUn_randomG02370_001, GSMUA_AchrUn_randomG02390_001, GSMUA_AchrUn_randomG02410_001, GSMUA_AchrUn_randomG02450_001, GSMUA_AchrUn_randomG02460_001, GSMUA_AchrUn_randomG02470_001, GSMUA_AchrUn_randomG02490_001, GSMUA_AchrUn_randomG02620_001, GSMUA_AchrUn_randomG02690_001, GSMUA_AchrUn_randomG02750_001, GSMUA_AchrUn_randomG02760_001, GSMUA_AchrUn_randomG02770_001, GSMUA_AchrUn_randomG02850_001,
GSMUA_AchrUn_randomG02860_001, GSMUA_AchrUn_randomG02870_001, GSMUA_AchrUn_randomG02890_001, GSMUA_AchrUn_randomG02950_001, GSMUA_AchrUn_randomG02980_001, GSMUA_AchrUn_randomG03030_001, GSMUA_AchrUn_randomG03292_001, GSMUA_AchrUn_randomG03380_001, GSMUA_AchrUn_randomG03390_001, GSMUA_AchrUn_randomG03440_001, GSMUA_AchrUn_randomG03520_001, GSMUA_AchrUn_randomG03530_001, GSMUA_AchrUn_randomG03550_001, GSMUA_AchrUn_randomG03590_001, GSMUA_AchrUn_randomG03620_001, GSMUA_AchrUn_randomG03640_001, GSMUA_AchrUn_randomG03730_001, GSMUA_AchrUn_randomG03750_001, GSMUA_AchrUn_randomG03780_001, GSMUA_AchrUn_randomG03790_001, GSMUA_AchrUn_randomG03840_001, GSMUA_AchrUn_randomG03930_001, GSMUA_AchrUn_randomG03940_001, GSMUA_AchrUn_randomG04010_001, GSMUA_AchrUn_randomG04030_001,
GSMUA_AchrUn_randomG04070_001, GSMUA_AchrUn_randomG04120_001, GSMUA_AchrUn_randomG04130_001, GSMUA_AchrUn_randomG04150_001, GSMUA_AchrUn_randomG04160_001, GSMUA_AchrUn_randomG04180_001, GSMUA_AchrUn_randomG04230_001, GSMUA_AchrUn_randomG04240_001, GSMUA_AchrUn_randomG04340_001, GSMUA_AchrUn_randomG04370_001, GSMUA_AchrUn_randomG04400_001, GSMUA_AchrUn_randomG04410_001, GSMUA_AchrUn_randomG04420_001, GSMUA_AchrUn_randomG04440_001, GSMUA_AchrUn_randomG04460_001, GSMUA_AchrUn_randomG04530_001, GSMUA_AchrUn_randomG04570_001, GSMUA_AchrUn_randomG04590_001, GSMUA_AchrUn_randomG04600_001, GSMUA_AchrUn_randomG04610_001, GSMUA_AchrUn_randomG04650_001, GSMUA_AchrUn_randomG04660_001, GSMUA_AchrUn_randomG04670_001, GSMUA_AchrUn_randomG04680_001, GSMUA_AchrUn_randomG04710_001,
GSMUA_AchrUn_randomG04730_001, GSMUA_AchrUn_randomG04750_001, GSMUA_AchrUn_randomG04770_001, GSMUA_AchrUn_randomG04790_001, GSMUA_AchrUn_randomG04800_001, GSMUA_AchrUn_randomG04810_001, GSMUA_AchrUn_randomG04820_001, GSMUA_AchrUn_randomG04840_001, GSMUA_AchrUn_randomG04870_001, GSMUA_AchrUn_randomG04880_001, GSMUA_AchrUn_randomG04940_001, GSMUA_AchrUn_randomG04950_001, GSMUA_AchrUn_randomG04960_001, GSMUA_AchrUn_randomG04970_001, GSMUA_AchrUn_randomG05100_001, GSMUA_AchrUn_randomG05140_001, GSMUA_AchrUn_randomG05180_001, GSMUA_AchrUn_randomG05190_001, GSMUA_AchrUn_randomG05200_001, GSMUA_AchrUn_randomG05220_001, GSMUA_AchrUn_randomG05270_001, GSMUA_AchrUn_randomG05280_001, GSMUA_AchrUn_randomG05290_001, GSMUA_AchrUn_randomG05350_001, GSMUA_AchrUn_randomG05380_001,
GSMUA_AchrUn_randomG05410_001, GSMUA_AchrUn_randomG05420_001, GSMUA_AchrUn_randomG05450_001, GSMUA_AchrUn_randomG05480_001, GSMUA_AchrUn_randomG05510_001, GSMUA_AchrUn_randomG05520_001, GSMUA_AchrUn_randomG05530_001, GSMUA_AchrUn_randomG05540_001, GSMUA_AchrUn_randomG05600_001, GSMUA_AchrUn_randomG05612_001, GSMUA_AchrUn_randomG05620_001, GSMUA_AchrUn_randomG05622_001, GSMUA_AchrUn_randomG05770_001, GSMUA_AchrUn_randomG05800_001, GSMUA_AchrUn_randomG05820_001, GSMUA_AchrUn_randomG05850_001, GSMUA_AchrUn_randomG05860_001, GSMUA_AchrUn_randomG05910_001, GSMUA_AchrUn_randomG05920_001, GSMUA_AchrUn_randomG05940_001, GSMUA_AchrUn_randomG05950_001, GSMUA_AchrUn_randomG05970_001, GSMUA_AchrUn_randomG06010_001, GSMUA_AchrUn_randomG06110_001, GSMUA_AchrUn_randomG06140_001,
GSMUA_AchrUn_randomG06160_001, GSMUA_AchrUn_randomG06170_001, GSMUA_AchrUn_randomG06180_001, GSMUA_AchrUn_randomG06220_001, GSMUA_AchrUn_randomG06230_001, GSMUA_AchrUn_randomG06240_001, GSMUA_AchrUn_randomG06310_001, GSMUA_AchrUn_randomG06320_001, GSMUA_AchrUn_randomG06330_001, GSMUA_AchrUn_randomG06340_001, GSMUA_AchrUn_randomG06410_001, GSMUA_AchrUn_randomG06420_001, GSMUA_AchrUn_randomG06450_001, GSMUA_AchrUn_randomG06480_001, GSMUA_AchrUn_randomG06490_001, GSMUA_AchrUn_randomG06500_001, GSMUA_AchrUn_randomG06660_001, GSMUA_AchrUn_randomG06680_001, GSMUA_AchrUn_randomG06690_001, GSMUA_AchrUn_randomG06780_001, GSMUA_AchrUn_randomG06920_001, GSMUA_AchrUn_randomG06960_001, GSMUA_AchrUn_randomG07040_001, GSMUA_AchrUn_randomG07050_001, GSMUA_AchrUn_randomG07110_001,
GSMUA_AchrUn_randomG07210_001, GSMUA_AchrUn_randomG07220_001, GSMUA_AchrUn_randomG07230_001, GSMUA_AchrUn_randomG07300_001, GSMUA_AchrUn_randomG07310_001, GSMUA_AchrUn_randomG07320_001, GSMUA_AchrUn_randomG07380_001, GSMUA_AchrUn_randomG07390_001, GSMUA_AchrUn_randomG07400_001, GSMUA_AchrUn_randomG07540_001, GSMUA_AchrUn_randomG07550_001, GSMUA_AchrUn_randomG07570_001, GSMUA_AchrUn_randomG07580_001, GSMUA_AchrUn_randomG07620_001, GSMUA_AchrUn_randomG07700_001, GSMUA_AchrUn_randomG07720_001, GSMUA_AchrUn_randomG07750_001, GSMUA_AchrUn_randomG07790_001, GSMUA_AchrUn_randomG07820_001, GSMUA_AchrUn_randomG07830_001, GSMUA_AchrUn_randomG07850_001, GSMUA_AchrUn_randomG07860_001, GSMUA_AchrUn_randomG07960_001, GSMUA_AchrUn_randomG07990_001, GSMUA_AchrUn_randomG08000_001,
GSMUA_AchrUn_randomG08050_001, GSMUA_AchrUn_randomG08070_001, GSMUA_AchrUn_randomG08100_001, GSMUA_AchrUn_randomG08120_001, GSMUA_AchrUn_randomG08140_001, GSMUA_AchrUn_randomG08190_001, GSMUA_AchrUn_randomG08200_001, GSMUA_AchrUn_randomG08210_001, GSMUA_AchrUn_randomG08240_001, GSMUA_AchrUn_randomG08260_001, GSMUA_AchrUn_randomG08310_001, GSMUA_AchrUn_randomG08360_001, GSMUA_AchrUn_randomG08380_001, GSMUA_AchrUn_randomG08420_001, GSMUA_AchrUn_randomG08550_001, GSMUA_AchrUn_randomG08590_001, GSMUA_AchrUn_randomG08600_001, GSMUA_AchrUn_randomG08610_001, GSMUA_AchrUn_randomG08620_001, GSMUA_AchrUn_randomG08660_001, GSMUA_AchrUn_randomG08670_001, GSMUA_AchrUn_randomG08740_001, GSMUA_AchrUn_randomG08770_001, GSMUA_AchrUn_randomG08780_001, GSMUA_AchrUn_randomG08800_001,
GSMUA_AchrUn_randomG08840_001, GSMUA_AchrUn_randomG08860_001, GSMUA_AchrUn_randomG08900_001, GSMUA_AchrUn_randomG08920_001, GSMUA_AchrUn_randomG08952_001, GSMUA_AchrUn_randomG08980_001, GSMUA_AchrUn_randomG09020_001, GSMUA_AchrUn_randomG09030_001, GSMUA_AchrUn_randomG09060_001, GSMUA_AchrUn_randomG09065_001, GSMUA_AchrUn_randomG09110_001, GSMUA_AchrUn_randomG09160_001, GSMUA_AchrUn_randomG09250_001, GSMUA_AchrUn_randomG09270_001, GSMUA_AchrUn_randomG09280_001, GSMUA_AchrUn_randomG09300_001, GSMUA_AchrUn_randomG09350_001, GSMUA_AchrUn_randomG09360_001, GSMUA_AchrUn_randomG09410_001, GSMUA_AchrUn_randomG09440_001, GSMUA_AchrUn_randomG09450_001, GSMUA_AchrUn_randomG09500_001, GSMUA_AchrUn_randomG09590_001, GSMUA_AchrUn_randomG09700_001, GSMUA_AchrUn_randomG09720_001,
GSMUA_AchrUn_randomG09740_001, GSMUA_AchrUn_randomG09820_001, GSMUA_AchrUn_randomG09900_001, GSMUA_AchrUn_randomG09980_001, GSMUA_AchrUn_randomG09990_001, GSMUA_AchrUn_randomG10060_001, GSMUA_AchrUn_randomG10220_001, GSMUA_AchrUn_randomG10230_001, GSMUA_AchrUn_randomG10240_001, GSMUA_AchrUn_randomG10260_001, GSMUA_AchrUn_randomG10270_001, GSMUA_AchrUn_randomG10320_001, GSMUA_AchrUn_randomG10330_001, GSMUA_AchrUn_randomG10340_001, GSMUA_AchrUn_randomG10350_001, GSMUA_AchrUn_randomG10370_001, GSMUA_AchrUn_randomG10400_001, GSMUA_AchrUn_randomG10410_001, GSMUA_AchrUn_randomG10420_001, GSMUA_AchrUn_randomG10450_001, GSMUA_AchrUn_randomG10460_001, GSMUA_AchrUn_randomG10470_001, GSMUA_AchrUn_randomG10500_001, GSMUA_AchrUn_randomG10520_001, GSMUA_AchrUn_randomG10530_001,
GSMUA_AchrUn_randomG10540_001, GSMUA_AchrUn_randomG10600_001, GSMUA_AchrUn_randomG10660_001, GSMUA_AchrUn_randomG10670_001, GSMUA_AchrUn_randomG10680_001, GSMUA_AchrUn_randomG10770_001, GSMUA_AchrUn_randomG10772_001, GSMUA_AchrUn_randomG10790_001, GSMUA_AchrUn_randomG10800_001, GSMUA_AchrUn_randomG10840_001, GSMUA_AchrUn_randomG10890_001, GSMUA_AchrUn_randomG10900_001, GSMUA_AchrUn_randomG10920_001, GSMUA_AchrUn_randomG10930_001, GSMUA_AchrUn_randomG10950_001, GSMUA_AchrUn_randomG11050_001, GSMUA_AchrUn_randomG11080_001, GSMUA_AchrUn_randomG11150_001, GSMUA_AchrUn_randomG11160_001, GSMUA_AchrUn_randomG11170_001, GSMUA_AchrUn_randomG11190_001, GSMUA_AchrUn_randomG11200_001, GSMUA_AchrUn_randomG11230_001, GSMUA_AchrUn_randomG11240_001, GSMUA_AchrUn_randomG11260_001,
GSMUA_AchrUn_randomG11330_001, GSMUA_AchrUn_randomG11360_001, GSMUA_AchrUn_randomG11380_001, GSMUA_AchrUn_randomG11390_001, GSMUA_AchrUn_randomG11400_001, GSMUA_AchrUn_randomG11410_001, GSMUA_AchrUn_randomG11430_001, GSMUA_AchrUn_randomG11470_001, GSMUA_AchrUn_randomG11520_001, GSMUA_AchrUn_randomG11620_001, GSMUA_AchrUn_randomG11632_001, GSMUA_AchrUn_randomG11740_001, GSMUA_AchrUn_randomG11790_001, GSMUA_AchrUn_randomG11850_001, GSMUA_AchrUn_randomG11880_001, GSMUA_AchrUn_randomG11890_001, GSMUA_AchrUn_randomG11900_001, GSMUA_AchrUn_randomG11980_001, GSMUA_AchrUn_randomG12020_001, GSMUA_AchrUn_randomG12030_001, GSMUA_AchrUn_randomG12040_001, GSMUA_AchrUn_randomG12090_001, GSMUA_AchrUn_randomG12140_001, GSMUA_AchrUn_randomG12230_001, GSMUA_AchrUn_randomG12250_001,
GSMUA_AchrUn_randomG12260_001, GSMUA_AchrUn_randomG12340_001, GSMUA_AchrUn_randomG12350_001, GSMUA_AchrUn_randomG12390_001, GSMUA_AchrUn_randomG12480_001, GSMUA_AchrUn_randomG12490_001, GSMUA_AchrUn_randomG12512_001, GSMUA_AchrUn_randomG12550_001, GSMUA_AchrUn_randomG12570_001, GSMUA_AchrUn_randomG12610_001, GSMUA_AchrUn_randomG12640_001, GSMUA_AchrUn_randomG12700_001, GSMUA_AchrUn_randomG12750_001, GSMUA_AchrUn_randomG12830_001, GSMUA_AchrUn_randomG12850_001, GSMUA_AchrUn_randomG12950_001, GSMUA_AchrUn_randomG12980_001, GSMUA_AchrUn_randomG13040_001, GSMUA_AchrUn_randomG13050_001, GSMUA_AchrUn_randomG13110_001, GSMUA_AchrUn_randomG13120_001, GSMUA_AchrUn_randomG13130_001, GSMUA_AchrUn_randomG13140_001, GSMUA_AchrUn_randomG13160_001, GSMUA_AchrUn_randomG13190_001,
GSMUA_AchrUn_randomG13192_001, GSMUA_AchrUn_randomG13210_001, GSMUA_AchrUn_randomG13330_001, GSMUA_AchrUn_randomG13360_001, GSMUA_AchrUn_randomG13380_001, GSMUA_AchrUn_randomG13400_001, GSMUA_AchrUn_randomG13420_001, GSMUA_AchrUn_randomG13440_001, GSMUA_AchrUn_randomG13490_001, GSMUA_AchrUn_randomG13500_001, GSMUA_AchrUn_randomG13530_001, GSMUA_AchrUn_randomG13550_001, GSMUA_AchrUn_randomG13560_001, GSMUA_AchrUn_randomG13590_001, GSMUA_AchrUn_randomG13640_001, GSMUA_AchrUn_randomG13730_001, GSMUA_AchrUn_randomG13820_001, GSMUA_AchrUn_randomG13850_001, GSMUA_AchrUn_randomG13880_001, GSMUA_AchrUn_randomG13890_001, GSMUA_AchrUn_randomG13980_001, GSMUA_AchrUn_randomG13990_001, GSMUA_AchrUn_randomG14020_001, GSMUA_AchrUn_randomG14030_001, GSMUA_AchrUn_randomG14060_001,
GSMUA_AchrUn_randomG14100_001, GSMUA_AchrUn_randomG14140_001, GSMUA_AchrUn_randomG14250_001, GSMUA_AchrUn_randomG14270_001, GSMUA_AchrUn_randomG14310_001, GSMUA_AchrUn_randomG14330_001, GSMUA_AchrUn_randomG14350_001, GSMUA_AchrUn_randomG14360_001, GSMUA_AchrUn_randomG14420_001, GSMUA_AchrUn_randomG14430_001, GSMUA_AchrUn_randomG14480_001, GSMUA_AchrUn_randomG14530_001, GSMUA_AchrUn_randomG14540_001, GSMUA_AchrUn_randomG14560_001, GSMUA_AchrUn_randomG14562_001, GSMUA_AchrUn_randomG14610_001, GSMUA_AchrUn_randomG14640_001, GSMUA_AchrUn_randomG14660_001, GSMUA_AchrUn_randomG14680_001, GSMUA_AchrUn_randomG14700_001, GSMUA_AchrUn_randomG14770_001, GSMUA_AchrUn_randomG14790_001, GSMUA_AchrUn_randomG14830_001, GSMUA_AchrUn_randomG14880_001, GSMUA_AchrUn_randomG14940_001,
GSMUA_AchrUn_randomG14972_001, GSMUA_AchrUn_randomG15150_001, GSMUA_AchrUn_randomG15160_001, GSMUA_AchrUn_randomG15330_001, GSMUA_AchrUn_randomG15380_001, GSMUA_AchrUn_randomG15490_001, GSMUA_AchrUn_randomG15520_001, GSMUA_AchrUn_randomG15540_001, GSMUA_AchrUn_randomG15620_001, GSMUA_AchrUn_randomG15720_001, GSMUA_AchrUn_randomG15760_001, GSMUA_AchrUn_randomG15770_001, GSMUA_AchrUn_randomG15820_001, GSMUA_AchrUn_randomG15850_001, GSMUA_AchrUn_randomG15860_001, GSMUA_AchrUn_randomG15920_001, GSMUA_AchrUn_randomG16000_001, GSMUA_AchrUn_randomG16010_001, GSMUA_AchrUn_randomG16020_001, GSMUA_AchrUn_randomG16040_001, GSMUA_AchrUn_randomG16070_001, GSMUA_AchrUn_randomG16100_001, GSMUA_AchrUn_randomG16220_001, GSMUA_AchrUn_randomG16230_001, GSMUA_AchrUn_randomG16250_001,
GSMUA_AchrUn_randomG16340_001, GSMUA_AchrUn_randomG16350_001, GSMUA_AchrUn_randomG16380_001, GSMUA_AchrUn_randomG16400_001, GSMUA_AchrUn_randomG16410_001, GSMUA_AchrUn_randomG16500_001, GSMUA_AchrUn_randomG16520_001, GSMUA_AchrUn_randomG16590_001, GSMUA_AchrUn_randomG16610_001, GSMUA_AchrUn_randomG16640_001, GSMUA_AchrUn_randomG16670_001, GSMUA_AchrUn_randomG16710_001, GSMUA_AchrUn_randomG16720_001, GSMUA_AchrUn_randomG16730_001, GSMUA_AchrUn_randomG16820_001, GSMUA_AchrUn_randomG16830_001, GSMUA_AchrUn_randomG16890_001, GSMUA_AchrUn_randomG16920_001, GSMUA_AchrUn_randomG16950_001, GSMUA_AchrUn_randomG16962_001, GSMUA_AchrUn_randomG16980_001, GSMUA_AchrUn_randomG17030_001, GSMUA_AchrUn_randomG17040_001, GSMUA_AchrUn_randomG17110_001, GSMUA_AchrUn_randomG17240_001,
GSMUA_AchrUn_randomG17330_001, GSMUA_AchrUn_randomG17370_001, GSMUA_AchrUn_randomG17380_001, GSMUA_AchrUn_randomG17390_001, GSMUA_AchrUn_randomG17420_001, GSMUA_AchrUn_randomG17510_001, GSMUA_AchrUn_randomG17560_001, GSMUA_AchrUn_randomG17570_001, GSMUA_AchrUn_randomG17650_001, GSMUA_AchrUn_randomG17660_001, GSMUA_AchrUn_randomG17710_001, GSMUA_AchrUn_randomG17730_001, GSMUA_AchrUn_randomG17740_001, GSMUA_AchrUn_randomG17800_001, GSMUA_AchrUn_randomG17880_001, GSMUA_AchrUn_randomG17900_001, GSMUA_AchrUn_randomG17910_001, GSMUA_AchrUn_randomG17950_001, GSMUA_AchrUn_randomG18010_001, GSMUA_AchrUn_randomG18060_001, GSMUA_AchrUn_randomG18080_001, GSMUA_AchrUn_randomG18090_001, GSMUA_AchrUn_randomG18100_001, GSMUA_AchrUn_randomG18110_001, GSMUA_AchrUn_randomG18130_001,
GSMUA_AchrUn_randomG18140_001, GSMUA_AchrUn_randomG18210_001, GSMUA_AchrUn_randomG18250_001, GSMUA_AchrUn_randomG18280_001, GSMUA_AchrUn_randomG18300_001, GSMUA_AchrUn_randomG18310_001, GSMUA_AchrUn_randomG18320_001, GSMUA_AchrUn_randomG18360_001, GSMUA_AchrUn_randomG18520_001, GSMUA_AchrUn_randomG18560_001, GSMUA_AchrUn_randomG18610_001, GSMUA_AchrUn_randomG18630_001, GSMUA_AchrUn_randomG18640_001, GSMUA_AchrUn_randomG18670_001, GSMUA_AchrUn_randomG18730_001, GSMUA_AchrUn_randomG18740_001, GSMUA_AchrUn_randomG18750_001, GSMUA_AchrUn_randomG18760_001, GSMUA_AchrUn_randomG18790_001, GSMUA_AchrUn_randomG18820_001, GSMUA_AchrUn_randomG18870_001, GSMUA_AchrUn_randomG18930_001, GSMUA_AchrUn_randomG18990_001, GSMUA_AchrUn_randomG19080_001, GSMUA_AchrUn_randomG19170_001,
GSMUA_AchrUn_randomG19190_001, GSMUA_AchrUn_randomG19260_001, GSMUA_AchrUn_randomG19270_001, GSMUA_AchrUn_randomG19350_001, GSMUA_AchrUn_randomG19360_001, GSMUA_AchrUn_randomG19410_001, GSMUA_AchrUn_randomG19440_001, GSMUA_AchrUn_randomG19450_001, GSMUA_AchrUn_randomG19470_001, GSMUA_AchrUn_randomG19500_001, GSMUA_AchrUn_randomG19590_001, GSMUA_AchrUn_randomG19640_001, GSMUA_AchrUn_randomG19670_001, GSMUA_AchrUn_randomG19710_001, GSMUA_AchrUn_randomG19740_001, GSMUA_AchrUn_randomG19770_001, GSMUA_AchrUn_randomG19820_001, GSMUA_AchrUn_randomG19852_001, GSMUA_AchrUn_randomG19860_001, GSMUA_AchrUn_randomG19890_001, GSMUA_AchrUn_randomG19900_001, GSMUA_AchrUn_randomG19920_001, GSMUA_AchrUn_randomG19990_001, GSMUA_AchrUn_randomG20060_001, GSMUA_AchrUn_randomG20080_001,
GSMUA_AchrUn_randomG20140_001, GSMUA_AchrUn_randomG20160_001, GSMUA_AchrUn_randomG20180_001, GSMUA_AchrUn_randomG20200_001, GSMUA_AchrUn_randomG20310_001, GSMUA_AchrUn_randomG20320_001, GSMUA_AchrUn_randomG20520_001, GSMUA_AchrUn_randomG20530_001, GSMUA_AchrUn_randomG20600_001, GSMUA_AchrUn_randomG20620_001, GSMUA_AchrUn_randomG20622_001, GSMUA_AchrUn_randomG20640_001, GSMUA_AchrUn_randomG20680_001, GSMUA_AchrUn_randomG20700_001, GSMUA_AchrUn_randomG20810_001, GSMUA_AchrUn_randomG20820_001, GSMUA_AchrUn_randomG20830_001, GSMUA_AchrUn_randomG20840_001, GSMUA_AchrUn_randomG20860_001, GSMUA_AchrUn_randomG20890_001, GSMUA_AchrUn_randomG20950_001, GSMUA_AchrUn_randomG20960_001, GSMUA_AchrUn_randomG21050_001, GSMUA_AchrUn_randomG21060_001, GSMUA_AchrUn_randomG21080_001,
GSMUA_AchrUn_randomG21150_001, GSMUA_AchrUn_randomG21180_001, GSMUA_AchrUn_randomG21220_001, GSMUA_AchrUn_randomG21230_001, GSMUA_AchrUn_randomG21240_001, GSMUA_AchrUn_randomG21270_001, GSMUA_AchrUn_randomG21272_001, GSMUA_AchrUn_randomG21280_001, GSMUA_AchrUn_randomG21290_001, GSMUA_AchrUn_randomG21300_001, GSMUA_AchrUn_randomG21330_001, GSMUA_AchrUn_randomG21360_001, GSMUA_AchrUn_randomG21370_001, GSMUA_AchrUn_randomG21400_001, GSMUA_AchrUn_randomG21440_001, GSMUA_AchrUn_randomG21470_001, GSMUA_AchrUn_randomG21490_001, GSMUA_AchrUn_randomG21510_001, GSMUA_AchrUn_randomG21520_001, GSMUA_AchrUn_randomG21630_001, GSMUA_AchrUn_randomG21640_001, GSMUA_AchrUn_randomG21660_001, GSMUA_AchrUn_randomG21700_001, GSMUA_AchrUn_randomG21710_001, GSMUA_AchrUn_randomG21720_001,
GSMUA_AchrUn_randomG21730_001, GSMUA_AchrUn_randomG21800_001, GSMUA_AchrUn_randomG21870_001, GSMUA_AchrUn_randomG21900_001, GSMUA_AchrUn_randomG21920_001, GSMUA_AchrUn_randomG21980_001, GSMUA_AchrUn_randomG22010_001, GSMUA_AchrUn_randomG22020_001, GSMUA_AchrUn_randomG22030_001, GSMUA_AchrUn_randomG22180_001, GSMUA_AchrUn_randomG22200_001, GSMUA_AchrUn_randomG22210_001, GSMUA_AchrUn_randomG22250_001, GSMUA_AchrUn_randomG22260_001, GSMUA_AchrUn_randomG22310_001, GSMUA_AchrUn_randomG22320_001, GSMUA_AchrUn_randomG22370_001, GSMUA_AchrUn_randomG22380_001, GSMUA_AchrUn_randomG22400_001, GSMUA_AchrUn_randomG22410_001, GSMUA_AchrUn_randomG22500_001, GSMUA_AchrUn_randomG22510_001, GSMUA_AchrUn_randomG22640_001, GSMUA_AchrUn_randomG22650_001, GSMUA_AchrUn_randomG22660_001

Regulon: GSMUA_Achr11G09440_001 targets
